One subsystem of SRR22360834_bin.10 (ParkinsonLab/Chicken_microbiome), a genome-scale metabolic model of Candidatus Heritagella intestinalis: 18 reactions and 3 genes.

- ATP + D-fructose-6-phosphate → H+ + ADP + D-fructose-1,6-bisphosphate in the cytosol. ATP:D-fructose-6-phosphate 1-phosphotransferase (EC 2.7.1.11), encoded by k141_36938_1831_755 or k141_50203_1942_989.
- D-fructose-6-phosphate + CTP → H+ + CDP + D-fructose-1,6-bisphosphate in the cytosol. CTP:D-fructose-6-phosphate 1-phosphotransferase (EC 2.7.1.11), encoded by k141_36938_1831_755 or k141_50203_1942_989.
- UTP + D-fructose-6-phosphate → H+ + UDP + D-fructose-1,6-bisphosphate in the cytosol. UTP:D-fructose-6-phosphate 1-phosphotransferase (EC 2.7.1.11), encoded by k141_36938_1831_755 or k141_50203_1942_989.
- ITP + D-fructose-6-phosphate → H+ + D-fructose-1,6-bisphosphate + IDP in the cytosol. ITP:D-fructose-6-phosphate 1-phosphotransferase (EC 2.7.1.11), encoded by k141_36938_1831_755 or k141_50203_1942_989.
- D-Ribulose5-phosphate ⇌ D-Xylulose5-phosphate in the cytosol. D-Ribulose-5-phosphate 3-epimerase (EC 5.1.3.1), encoded by k141_56029_7986_7369.
- ATP + Sedoheptulose7-phosphate → H+ + ADP + Sedoheptulose 1,7-bisphosphate in the cytosol. ATP:Sedoheptulose 7-phosphate 1-phosphotransferase (EC 2.7.1.11), encoded by k141_36938_1831_755 or k141_50203_1942_989.
- CTP + Sedoheptulose7-phosphate → H+ + CDP + Sedoheptulose 1,7-bisphosphate in the cytosol. CTP:Sedoheptulose 7-phosphate 1-phosphotransferase (EC 2.7.1.11), encoded by k141_36938_1831_755 or k141_50203_1942_989.
- UTP + Sedoheptulose7-phosphate → H+ + UDP + Sedoheptulose 1,7-bisphosphate in the cytosol. UTP:Sedoheptulose 7-phosphate 1-phosphotransferase (EC 2.7.1.11), encoded by k141_36938_1831_755 or k141_50203_1942_989.
- ITP + Sedoheptulose7-phosphate → H+ + IDP + Sedoheptulose 1,7-bisphosphate in the cytosol. ITP:Sedoheptulose 7-phosphate 1-phosphotransferase (EC 2.7.1.11), encoded by k141_36938_1831_755 or k141_50203_1942_989.
- ATP + D-Tagatose 6-phosphate → H+ + ADP + D-Tagatose 1,6-biphosphate in the cytosol. ATP:D-tagatose-6-phosphate 1-phosphotransferase (EC 2.7.1.11), encoded by k141_36938_1831_755 or k141_50203_1942_989.
- CTP + D-Tagatose 6-phosphate → H+ + CDP + D-Tagatose 1,6-biphosphate in the cytosol. CTP:D-Tagatose 6-phosphate 1-phosphotransferase (EC 2.7.1.11), encoded by k141_36938_1831_755 or k141_50203_1942_989.
- UTP + D-Tagatose 6-phosphate → H+ + UDP + D-Tagatose 1,6-biphosphate in the cytosol. UTP:D-Tagatose 6-phosphate 1-phosphotransferase (EC 2.7.1.11), encoded by k141_36938_1831_755 or k141_50203_1942_989.
- ITP + D-Tagatose 6-phosphate → H+ + IDP + D-Tagatose 1,6-biphosphate in the cytosol. ITP:D-Tagatose 6-phosphate 1-phosphotransferase (EC 2.7.1.11), encoded by k141_36938_1831_755 or k141_50203_1942_989.
- CTP + 6-O-phosphonato-beta-D-fructofuranose → H+ + CDP + 1,6-di-O-phosphonato-beta-D-fructofuranose in the cytosol. CTP:D-fructose-6-phosphate 1-phosphotransferase (EC 2.7.1.11), encoded by k141_36938_1831_755 or k141_50203_1942_989.
- UTP + 6-O-phosphonato-beta-D-fructofuranose → H+ + UDP + 1,6-di-O-phosphonato-beta-D-fructofuranose in the cytosol. UTP:D-fructose-6-phosphate 1-phosphotransferase (EC 2.7.1.11), encoded by k141_36938_1831_755 or k141_50203_1942_989.
- ITP + 6-O-phosphonato-beta-D-fructofuranose → H+ + IDP + 1,6-di-O-phosphonato-beta-D-fructofuranose in the cytosol. ITP:D-fructose-6-phosphate 1-phosphotransferase (EC 2.7.1.11), encoded by k141_36938_1831_755 or k141_50203_1942_989.
- ATP + 6-O-phosphonato-beta-D-fructofuranose → H+ + ADP + 1,6-di-O-phosphonato-beta-D-fructofuranose in the cytosol. ATP:D-fructose-6-phosphate 1-phosphotransferase (EC 2.7.1.11), encoded by k141_36938_1831_755 or k141_50203_1942_989.
- L-ribulose-5-phosphate ⇌ L-Xylulose 5-phosphate in the cytosol. Ribulose Phosphate 3 Epimerase (EC 5.1.3.1), encoded by k141_56029_7986_7369.

Genes: k141_36938_1831_755, k141_50203_1942_989, k141_56029_7986_7369

Subsystem: formaldehyde assimilation II (assimilatory RuMP Cycle)